C4BPA
Organism: Macaca mulatta

Receptors in cell-cell communication lists:
1. CD40: listed by ConnectomeDB2025; inferred from the human pair; PMID 12818164
2. LRP1: listed by ConnectomeDB2025; inferred from the human pair; PMID 11705989